Lipoprotein biosynthesis (N-acyl transfer) in Okeania hirsuta

Class: Protein modification. Proteins placed by automatic annotation (unreviewed entries).

Member: apolipoprotein N-acyltransferase (EC 2.3.1.269). Genes: lnt (D5R40_28920, A0A3N6R4K7)
  N-terminal S-1,2-diacyl-sn-glyceryl-L-cysteinyl-[lipoprotein] + a glycerophospholipid = N-acyl-S-1,2-diacyl-sn-glyceryl-L-cysteinyl-[lipoprotein] + a 2-acyl-sn-glycero-3-phospholipid + H(+) [RHEA:48228]
